Dafachronic acid biosynthesis in Nipponia nippon

Class: Steroid hormone biosynthesis. Proteins placed by automatic annotation (unreviewed entries).

Member: cholesterol 7-desaturase (EC 1.14.19.21). Genes: Y956_15902 (A0A091VM51)
  cholesterol + NADH + O2 + H(+) = 7-dehydrocholesterol + NAD(+) + 2 H2O [RHEA:51644]
  cholesterol + NADPH + O2 + H(+) = 7-dehydrocholesterol + NADP(+) + 2 H2O [RHEA:45024]
